Organism: Desulfohalobium retbaense DSM 5692, genome GCF_000024325.1 (Thermodesulfobacteriota); 7 of 11 orthologous groups of one pathway present.

- ThiD, Hydroxymethylpyrimidine/phosphomethylpyrimidine kinase (COG0351; EC 2.7.1.49;EC 2.7.4.7): DRET_RS11495 (WP_015752719.1, 269 aa)
  4-amino-5-hydroxymethyl-2-methylpyrimidine + ATP = 4-amino-2-methyl-5-(phosphooxymethyl)pyrimidine + ADP + H(+); 4-amino-2-methyl-5-(phosphooxymethyl)pyrimidine + ATP = 4-amino-2-methyl-5-(diphosphooxymethyl)pyrimidine + ADP
- ThiS, Sulfur carrier protein ThiS (COG2104): DRET_RS03630 (WP_015751176.1, 66 aa), DRET_RS11615 (WP_015752736.1, 74 aa)
- ThiE, Thiamine monophosphate synthase (COG0352; EC 2.5.1.3): DRET_RS03650 (WP_015751180.1, 216 aa), DRET_RS10520 (WP_015752528.1, 219 aa)
  (1) 2-[(2R,5Z)-2-carboxy-4-methylthiazol-5(2H)-ylidene]ethyl phosphate + 4-amino-2-methyl-5-(diphosphooxymethyl)pyrimidine + 2 H(+) = thiamine phosphate + CO2 + diphosphate. (2) 2-(2-carboxy-4-methylthiazol-5-yl)ethyl phosphate + 4-amino-2-methyl-5-(diphosphooxymethyl)pyrimidine + 2 H(+) = thiamine phosphate + CO2 + diphosphate. (3) 4-methyl-5-(2-phosphooxyethyl)-thiazole + 4-amino-2-methyl-5-(diphosphooxymethyl)pyrimidine + H(+) = thiamine phosphate + diphosphate
- ThiG, Thiazole synthase ThiGH, ThiG subunit (COG2022; EC 2.8.1.10): DRET_RS03635 (WP_041281880.1, 262 aa)
  [ThiS sulfur-carrier protein]-C-terminal-Gly-aminoethanethioate + 2-iminoacetate + 1-deoxy-D-xylulose 5-phosphate = [ThiS sulfur-carrier protein]-C-terminal Gly-Gly + 2-[(2R,5Z)-2-carboxy-4-methylthiazol-5(2H)-ylidene]ethyl phosphate + 2 H2O + H(+)
- ThiH, 2-iminoacetate synthase ThiH (COG1060; EC 4.1.99.19): DRET_RS00755 (WP_015750610.1, 358 aa), DRET_RS03640 (WP_015751178.1, 372 aa), DRET_RS05050 (WP_041281913.1, 349 aa)
  L-tyrosine + S-adenosyl-L-methionine + NADPH = 2-iminoacetate + 4-methylphenol + 5'-deoxyadenosine + L-methionine + NADP(+)
- ThiL, Thiamine monophosphate kinase (COG0611; EC 2.7.4.16): DRET_RS10015 (WP_015752432.1, 329 aa)
  thiamine phosphate + ATP = thiamine diphosphate + ADP
- ThiM, Hydroxyethylthiazole kinase (COG2145; EC 2.7.1.50): DRET_RS10525 (WP_015752529.1, 268 aa)
  5-(2-hydroxyethyl)-4-methylthiazole + ATP = 4-methyl-5-(2-phosphooxyethyl)-thiazole + ADP + H(+)
Not found in this genome: ThiC (COG0422), ThiI (COG0301), ThiN (COG1564), ThiR (COG1992)

Pathway or system: Thiamine biosynthesis.
